A KEGG organism pathway
Organism: Streptomyces yunnanensis (Prokaryotes > Bacteria > Actinomycetota > Streptomyces)
The steps and any description are KEGG's general ones. This genome's genes are matched to them by orthology.

Reaction sequence 1 (genes listed for only part of it):
(1) GTP => Formamidopyrimidine nucleoside triphosphate. GTP + H2O <=> Formamidopyrimidine nucleoside triphosphate (R00428, EC 3.5.4.16). Catalysed by GTP cyclohydrolase IA: folE (MOV08_19080).
(2) Formamidopyrimidine nucleoside triphosphate => 2,5-Diaminopyrimidine nucleoside triphosphate. Formamidopyrimidine nucleoside triphosphate + H2O <=> 2,5-Diaminopyrimidine nucleoside triphosphate + Formate (R05046, EC 3.5.4.16). Catalysed by GTP cyclohydrolase IA: folE.
(3) 2,5-Diaminopyrimidine nucleoside triphosphate <=> 2,5-Diamino-6-(5'-triphosphoryl-3',4'-trihydroxy-2'-oxopentyl)-amino-4-oxopyrimidine (R05048, EC 3.5.4.16). Catalysed by GTP cyclohydrolase IA: folE.
(4) 2,5-Diamino-6-(5'-triphosphoryl-3',4'-trihydroxy-2'-oxopentyl)-amino-4-oxopyrimidine => 7,8-Dihydroneopterin 3'-triphosphate. 7,8-Dihydroneopterin 3'-triphosphate + H2O <=> 2,5-Diamino-6-(5'-triphosphoryl-3',4'-trihydroxy-2'-oxopentyl)-amino-4-oxopyrimidine (R04639, EC 3.5.4.16). Catalysed by GTP cyclohydrolase IA: folE.
(5) 7,8-Dihydroneopterin 3'-triphosphate => Dihydroneopterin phosphate. Reaction R04638. No gene is listed for this step.
(6) Dihydroneopterin phosphate => 7,8-Dihydroneopterin. Reaction R04621. No gene is listed for this step.
* Alternative to steps 5-6: 7,8-Dihydroneopterin 3'-triphosphate => 7,8-Dihydroneopterin. 7,8-Dihydroneopterin 3'-triphosphate + 3 H2O <=> 7,8-Dihydroneopterin + 3 Orthophosphate (R04620, EC 3.1.3.1). Catalysed by alkaline phosphatase D: family.
(7) 7,8-Dihydroneopterin => 6-(Hydroxymethyl)-7,8-dihydropterin. 7,8-Dihydroneopterin <=> Glycolaldehyde + 6-(Hydroxymethyl)-7,8-dihydropterin (R03504, EC 4.1.2.25). Catalysed by 7,8-dihydroneopterin aldolase/epimerase/oxygenase: folB (MOV08_19055).
(8) 6-(Hydroxymethyl)-7,8-dihydropterin => 6-Hydroxymethyl-7,8-dihydropterin diphosphate. ATP + 6-(Hydroxymethyl)-7,8-dihydropterin <=> AMP + 6-Hydroxymethyl-7,8-dihydropterin diphosphate (R03503, EC 2.7.6.3). Catalysed by 2-amino-4-hydroxy-6-hydroxymethyldihydropteridine diphosphokinase: folK (MOV08_19050).
(9) From the product of step 7: 6-(Hydroxymethyl)-7,8-dihydropterin => Dihydropteroate. 6-(Hydroxymethyl)-7,8-dihydropterin + 4-Aminobenzoate <=> Dihydropteroate + H2O (R03066, EC 2.5.1.15). Catalysed by dihydropteroate synthase: folP (MOV08_19065).
(10) From the product of step 8: 6-Hydroxymethyl-7,8-dihydropterin diphosphate => Dihydropteroate. 6-Hydroxymethyl-7,8-dihydropterin diphosphate + 4-Aminobenzoate <=> Diphosphate + Dihydropteroate (R03067, EC 2.5.1.15). Catalysed by dihydropteroate synthase: folP.
(11) Dihydropteroate => Dihydrofolate. ATP + Dihydropteroate + L-Glutamate <=> ADP + Orthophosphate + Dihydrofolate (R02237, EC 6.3.2.12, 6.3.2.17). Catalysed by dihydrofolate synthase / folylpolyglutamate synthase: MOV08_27350, MOV08_38525.
(12) Dihydrofolate <=> Tetrahydrofolate. Reaction R00936 or R00939. No gene is listed for this step.

Reaction sequence 2 (genes listed for only part of it):
(1) GTP => (8S)-3',8-Cyclo-7,8-dihydroguanosine 5'-triphosphate. GTP + S-Adenosyl-L-methionine + Reduced acceptor <=> (8S)-3',8-Cyclo-7,8-dihydroguanosine 5'-triphosphate + 5'-Deoxyadenosine + L-Methionine + Acceptor (R09394, EC 4.1.99.22). Catalysed by GTP 3',8-cyclase: moaA (MOV08_31160).
(2) (8S)-3',8-Cyclo-7,8-dihydroguanosine 5'-triphosphate => Precursor Z. (8S)-3',8-Cyclo-7,8-dihydroguanosine 5'-triphosphate + H2O <=> Precursor Z + Diphosphate (R11372, EC 4.6.1.17). Catalysed by cyclic pyranopterin monophosphate synthase: moaC (MOV08_24600).
(3) Precursor Z => Molybdopterin. Precursor Z + 2 Thiocarboxy-[sulfur-carrier protein] <=> Molybdopterin + 2 Sulfur-carrier protein (R09395, EC 2.8.1.12). Catalysed by molybdopterin synthase catalytic subunit: MOV08_15325.
(4) Molybdopterin => Adenylated molybdopterin. Reaction R09726. No gene is listed for this step.
(5) Adenylated molybdopterin => Molybdoenzyme molybdenum cofactor. Adenylated molybdopterin + Molybdate <=> Molybdoenzyme molybdenum cofactor + AMP + H2O (R09735, EC 2.10.1.1). Catalysed by molybdopterin molybdotransferase: MOV08_21745, MOV08_24595.

Further reactions:
* GTP => 2,5-Diamino-6-(5-phospho-D-ribosylamino)pyrimidin-4(3H)-one. GTP + 4 H2O <=> Formate + 2,5-Diamino-6-(5-phospho-D-ribosylamino)pyrimidin-4(3H)-one + 2 Orthophosphate (R00425, EC 3.5.4.25). Catalysed by GTP cyclohydrolase II: ribA (MOV08_35645), ribA (MOV08_43640); 3,4-dihydroxy 2-butanone 4-phosphate synthase / GTP cyclohydrolase II: ribA (MOV08_35645), ribA (MOV08_43640), ribA (MOV08_33585).
* 7,8-Dihydroneopterin => 7,8-Dihydroxanthopterin. 7,8-Dihydroneopterin + Oxygen <=> 7,8-Dihydroxanthopterin + Formate + Glycolaldehyde (R11037, EC 1.13.11.81). Catalysed by 7,8-dihydroneopterin aldolase/epimerase/oxygenase: folB.
* 7,8-Dihydroneopterin <=> 7,8-Dihydromonapterin (R11073, EC 5.1.99.8). Catalysed by 7,8-dihydroneopterin aldolase/epimerase/oxygenase: folB.
* Tetrahydrofolate <=> THF-L-glutamate. ATP + Tetrahydrofolate + L-Glutamate <=> ADP + Orthophosphate + THF-L-glutamate (R00942, EC 6.3.2.17). Catalysed by dihydrofolate synthase / folylpolyglutamate synthase: MOV08_27350, MOV08_38525.
* Tetrahydrobiopterin => 4a-Hydroxytetrahydrobiopterin. L-Phenylalanine + Tetrahydrobiopterin + Oxygen <=> L-Tyrosine + 4a-Hydroxytetrahydrobiopterin (R07211, EC 1.14.16.1). Catalysed by phenylalanine-4-hydroxylase: MOV08_07240, MOV08_37215.
* 4a-Hydroxytetrahydrobiopterin => Dihydrobiopterin. 4a-Hydroxytetrahydrobiopterin <=> Dihydrobiopterin + H2O (R04734, EC 4.2.1.96). Catalysed by 4a-hydroxytetrahydrobiopterin dehydratase: MOV08_10315.
* Chorismate => 4-Amino-4-deoxychorismate. Chorismate + L-Glutamine <=> 4-Amino-4-deoxychorismate + L-Glutamate (R01716, EC 2.6.1.85). Catalysed by para-aminobenzoate synthetase component II: MOV08_21560; para-aminobenzoate synthetase component I: MOV08_33080.
* THF-polyglutamate <=> THF-polyglutamate. ATP + THF-polyglutamate(n) + L-Glutamate <=> ADP + Orthophosphate + THF-polyglutamate(n+1) (R04241, EC 6.3.2.17). Catalysed by dihydrofolate synthase / folylpolyglutamate synthase: MOV08_27350, MOV08_38525.

Other genes on the map:
* MOV08_05960: alkaline phosphatase
* [EC:3.1.3.1]

The pathway described above: Folate biosynthesis - Streptomyces yunnanensis
KEGG pathway syun00790
Class: Metabolism > Metabolism of cofactors and vitamins
